Organism: Lotus japonicus
Source: MapMan bin assignment (MapMan store resource 543)

Genes assigned to this bin (1):
- lotjagi2g1v0304500

MapMan bin: External stimuli response > light > UV-A/blue light > phototropin-mediated photoperception > phototropin signalling factor (PKS)
Identifier: 26.1.2.2.3
Parent bin: External stimuli response > light > UV-A/blue light > phototropin-mediated photoperception
